DSCC1
Organism: Mus musculus (translated from human by orthology)
Evidence: text mining, prediction, high-throughput screens or automatic expansion of pathway diagrams; not curated as such by hand
Identifier: Q14AI0
Protein name: Sister chromatid cohesion protein DCC1

Text-mined or predicted regulation:
Transcription factors without a cited paper, each regulates transcription of DSCC1: Ets1, Stat1, Tp53 [PAZAR, DoRothEA confidence D]; Tfap2c [HOCOMOCO, PAZAR, DoRothEA confidence C]